L-valine degradation in Delphinapterus leucas

Class: Amino-acid degradation. Proteins placed by automatic annotation (unreviewed entries).

Member: 3-hydroxyisobutyrate dehydrogenase (EC 1.1.1.31). Genes: HIBADH (A0A2Y9PCK9)
  3-hydroxy-2-methylpropanoate + NAD(+) = 2-methyl-3-oxopropanoate + NADH + H(+) [RHEA:17681]
Member: 3-hydroxyisobutyryl-CoA hydrolase (EC 3.1.2.4). Genes: HIBCH (A0A2Y9MPT4)
  3-hydroxy-2-methylpropanoyl-CoA + H2O = 3-hydroxy-2-methylpropanoate + CoA + H(+) [RHEA:20888]
